# Ss18l1
Organism: Mus musculus (translated from human by orthology)
Identifier: Q8BW22
Protein name: Calcium-responsive transactivator

Regulation collected from pathway and interaction resources:
Transcription factors without a cited paper, each regulates transcription of Ss18l1: E2f4 [PAZAR, RegNetwork, TRED, DoRothEA confidence A]
Binding partners, no direction known: Rfx6 [HPRD, HuRI, SPIKE; PMID 16189514]; Sf3b4 [HPRD, HuRI, IntAct, SPIKE; PMID 16189514, 25416956]